Organism: Actibacterium atlanticum. Proteins placed by automatic annotation (unreviewed entries).

Sub-pathway: 7,8-diaminononanoate from 8-amino-7-oxononanoate (SAM route)
Step 1 of 1: adenosylmethionine--8-amino-7-oxononanoate transaminase (EC 2.6.1.62). Genes: bioA (ATO10_08107, A0A058ZLC0)
  (8S)-8-amino-7-oxononanoate + S-adenosyl-L-methionine = S-adenosyl-4-methylsulfanyl-2-oxobutanoate + (7R,8S)-7,8-diammoniononanoate [RHEA:16861]

Sub-pathway: biotin from 7,8-diaminononanoate
Step 1 of 2: dethiobiotin synthase (EC 6.3.3.3). Genes: bioD (ATO10_08112, A0A058ZL48)
  (7R,8S)-7,8-diammoniononanoate + CO2 + ATP = (4R,5S)-dethiobiotin + ADP + phosphate + 3 H(+) [RHEA:15805]
  (7R,8S)-8-amino-7-(carboxyamino)nonanoate + ATP = (4R,5S)-dethiobiotin + ADP + phosphate + H(+) [RHEA:63684]
Step 2 of 2: biotin synthase (EC 2.8.1.6). Genes: bioB (ATO10_08122, A0A058ZNG0)
  (4R,5S)-dethiobiotin + (sulfur carrier)-SH + 2 reduced [2Fe-2S]-[ferredoxin] + 2 S-adenosyl-L-methionine = (sulfur carrier)-H + biotin + 2 5'-deoxyadenosine + 2 L-methionine + 2 oxidized [2Fe-2S]-[ferredoxin] [RHEA:22060]

Pathway: biotin biosynthesis (cofactor biosynthesis) in Actibacterium atlanticum.
